# Pyrimidine metabolism - Clostridium taeniosporum
KEGG pathway ctae00240
Organism: Clostridium taeniosporum (Prokaryotes > Bacteria > Clostridia > Clostridium)
The steps and any description are KEGG's general ones. This genome's genes are matched to them by orthology.
Class: Metabolism > Nucleotide metabolism

## De novo pyrimidine biosynthesis, glutamine (+ PRPP) => UMP (module M00051, complete in this genome)
(1) L-Glutamine => Carbamoyl phosphate. 2 ATP + L-Glutamine + HCO3- + H2O <=> 2 ADP + Orthophosphate + L-Glutamate + Carbamoyl phosphate (R00575, EC 6.3.5.5). Catalysed by carbamoyl-phosphate synthase large subunit: BGI42_00265; carbamoyl-phosphate synthase small subunit: BGI42_00260.
(2) Carbamoyl phosphate => N-Carbamoyl-L-aspartate. Carbamoyl phosphate + L-Aspartate <=> Orthophosphate + N-Carbamoyl-L-aspartate (R01397, EC 2.1.3.2). Catalysed by aspartate carbamoyltransferase catalytic subunit: pyrB (BGI42_10230); aspartate carbamoyltransferase regulatory subunit: BGI42_10225.
(3) N-Carbamoyl-L-aspartate <=> (S)-Dihydroorotate. (S)-Dihydroorotate + H2O <=> N-Carbamoyl-L-aspartate (R01993, EC 3.5.2.3). Catalysed by dihydroorotase: BGI42_10220.
(4) (S)-Dihydroorotate <=> Orotate. (S)-Dihydroorotate + NAD+ <=> Orotate + H+ + NADH (R01869, EC 1.3.1.14). Catalysed by dihydroorotate dehydrogenase electron transfer subunit: BGI42_10210; dihydroorotate dehydrogenase (NAD+) catalytic subunit: BGI42_10205, BGI42_03070.
(5) Orotate + 5-Phospho-alpha-D-ribose 1-diphosphate <=> Orotidine 5'-phosphate. Orotidine 5'-phosphate + Diphosphate <=> Orotate + 5-Phospho-alpha-D-ribose 1-diphosphate (R01870, EC 2.4.2.10). Catalysed by orotate phosphoribosyltransferase: BGI42_10200.
(6) Orotidine 5'-phosphate => UMP. Orotidine 5'-phosphate <=> UMP + CO2 (R00965, EC 4.1.1.23). Catalysed by orotidine-5'-phosphate decarboxylase: pyrF (BGI42_10215).

## Pyrimidine deoxyribonucleotide biosynthesis, UDP => dTTP (module M00938, complete in this genome)
(1) UDP => dUDP. dUDP + Thioredoxin disulfide + H2O <=> Thioredoxin + UDP (R02018, EC 1.17.4.1). Catalysed by ribonucleoside-diphosphate reductase alpha chain: BGI42_01295; ribonucleoside-diphosphate reductase beta chain: BGI42_01300.
(2) dUDP <=> dUTP. ATP + dUDP <=> ADP + dUTP (R02331, EC 2.7.4.6). Catalysed by nucleoside-diphosphate kinase: BGI42_04580.
(3) dUTP => dUMP. dUTP + H2O <=> dUMP + Diphosphate (R02100, EC 3.6.1.23). Catalysed by dUTP diphosphatase: BGI42_03620.
(4) dUMP => dTMP. dUMP + 5,10-Methylenetetrahydrofolate <=> Dihydrofolate + dTMP (R02101, EC 2.1.1.45). Catalysed by thymidylate synthase: BGI42_14035.
(5) dTMP => dTDP. ATP + dTMP <=> ADP + dTDP (R02094, EC 2.7.4.9). Catalysed by dTMP kinase: BGI42_00875.
(6) dTDP <=> dTTP. ATP + dTDP <=> ADP + dTTP (R02093, EC 2.7.4.6). Catalysed by nucleoside-diphosphate kinase: BGI42_04580.

## Pyrimidine ribonucleotide biosynthesis, UMP => UDP/UTP,CDP/CTP (module M00052, complete in this genome)
(1) UMP <=> UDP. ATP + UMP <=> ADP + UDP (R00158, EC 2.7.4.22). Catalysed by uridylate kinase: BGI42_05780.
(2) UDP <=> UTP. ATP + UDP <=> ADP + UTP (R00156, EC 2.7.4.6). Catalysed by nucleoside-diphosphate kinase: BGI42_04580.
(3) UTP => CTP. ATP + UTP + Ammonia <=> ADP + Orthophosphate + CTP (R00571, EC 6.3.4.2). Catalysed by CTP synthase: BGI42_02150. Alternatively: ATP + UTP + L-Glutamine + H2O <=> ADP + Orthophosphate + CTP + L-Glutamate (R00573, EC 6.3.4.2). Catalysed by CTP synthase: BGI42_02150.
(4) CTP <=> CDP. ATP + CDP <=> ADP + CTP (R00570, EC 2.7.4.6). Catalysed by nucleoside-diphosphate kinase: BGI42_04580.

## Deoxyribonucleotide biosynthesis, ADP/GDP/CDP/UDP => dATP/dGTP/dCTP/dUTP (module M00053, complete in this genome)
(1) ADP => dADP. dADP + Thioredoxin disulfide + H2O <=> Thioredoxin + ADP (R02017, EC 1.17.4.1). Catalysed by ribonucleoside-diphosphate reductase alpha chain: BGI42_01295; ribonucleoside-diphosphate reductase beta chain: BGI42_01300.
(2) dADP => dATP. ATP + dADP <=> ADP + dATP (R01137, EC 2.7.4.6). Catalysed by nucleoside-diphosphate kinase: BGI42_04580.
(3) New starting compound: GDP => dGDP. dGDP + Thioredoxin disulfide + H2O <=> GDP + Thioredoxin (R02019, EC 1.17.4.1). Catalysed by ribonucleoside-diphosphate reductase alpha chain: BGI42_01295; ribonucleoside-diphosphate reductase beta chain: BGI42_01300.
(4) dGDP => dGTP. ATP + dGDP <=> ADP + dGTP (R01857, EC 2.7.4.6). Catalysed by nucleoside-diphosphate kinase: BGI42_04580.
(5) New starting compound: CDP => dCDP. dCDP + Thioredoxin disulfide + H2O <=> Thioredoxin + CDP (R02024, EC 1.17.4.1). Catalysed by ribonucleoside-diphosphate reductase alpha chain: BGI42_01295; ribonucleoside-diphosphate reductase beta chain: BGI42_01300.
(6) dCDP <=> dCTP. ATP + dCDP <=> ADP + dCTP (R02326, EC 2.7.4.6). Catalysed by nucleoside-diphosphate kinase: BGI42_04580.
(7) New starting compound: UDP => dUDP. Reaction R02018 (BGI42_01295, BGI42_01300), as in step 1 of module M00938.
(8) dUDP <=> dUTP. Reaction R02331 (BGI42_04580), as in step 2 of module M00938.

## Pyrimidine degradation, uracil => beta-alanine, thymine => 3-aminoisobutanoate (module M00046, partly present)
(1) Uracil <=> 5,6-Dihydrouracil. 5,6-Dihydrouracil + NAD+ <=> Uracil + NADH + H+ (R00977, EC 1.3.1.1). Catalysed by dihydropyrimidine dehydrogenase (NAD+) subunit PreT: BGI42_08965; dihydropyrimidine dehydrogenase (NAD+) subunit PreA: BGI42_08960.
(2) 5,6-Dihydrouracil <=> 3-Ureidopropionate. 5,6-Dihydrouracil + H2O <=> 3-Ureidopropionate (R02269, EC 3.5.2.2). Catalysed by dihydropyrimidinase: hydA (BGI42_03085).
(3) 3-Ureidopropionate => beta-Alanine. Reaction R00905. No gene is listed for this step.
(4) New starting compound: Thymine <=> (R)-5,6-Dihydrothymine. (R)-5,6-Dihydrothymine + NAD+ <=> Thymine + NADH + H+ (R11026, EC 1.3.1.1). Catalysed by dihydropyrimidine dehydrogenase (NAD+) subunit PreT: BGI42_08965; dihydropyrimidine dehydrogenase (NAD+) subunit PreA: BGI42_08960.
(5) (R)-5,6-Dihydrothymine <=> (R)-3-Ureidoisobutyrate. (R)-5,6-Dihydrothymine + H2O <=> (R)-3-Ureidoisobutyrate (R03055, EC 3.5.2.2). Catalysed by dihydropyrimidinase: hydA.
(6) (R)-3-Ureidoisobutyrate => (R)-3-Amino-2-methylpropanoate. Reaction R04666. No gene is listed for this step.

## Further reactions
- Uracil => UMP. UMP + Diphosphate <=> Uracil + 5-Phospho-alpha-D-ribose 1-diphosphate (R00966, EC 2.4.2.9). Catalysed by uracil phosphoribosyltransferase: BGI42_02205; pyrimidine operon attenuation protein / uracil phosphoribosyltransferase: BGI42_09425.
- UMP => Uridine. UMP + H2O <=> Uridine + Orthophosphate (R00963, EC 3.1.3.5). Catalysed by 5'/3'-nucleotidase: surE (BGI42_11870); 5'-nucleotidase / UDP-sugar diphosphatase: BGI42_10870.
- Uridine => UMP. ATP + Uridine <=> ADP + UMP (R00964, EC 2.7.1.48). Catalysed by uridine kinase: BGI42_12275, BGI42_04900.
- Uridine => UMP. UTP + Uridine <=> UDP + UMP (R00967). Catalysed by uridine kinase: BGI42_12275, BGI42_04900.
- Uridine => UMP. GTP + Uridine <=> GDP + UMP (R00968, EC 2.7.1.48). Catalysed by uridine kinase: BGI42_12275, BGI42_04900.
- Uridine => UMP. ITP + Uridine <=> IDP + UMP (R00970). Catalysed by uridine kinase: BGI42_12275, BGI42_04900.
- Uridine <=> Uracil. Uridine + Orthophosphate <=> Uracil + alpha-D-Ribose 1-phosphate (R01876, EC 2.4.2.3). Catalysed by uridine phosphorylase: udp (BGI42_06750).
- Uridine => UMP. dGTP + Uridine <=> dGDP + UMP (R01880). Catalysed by uridine kinase: BGI42_12275, BGI42_04900.
- Uridine => UMP. dTTP + Uridine <=> dTDP + UMP (R02097). Catalysed by uridine kinase: BGI42_12275, BGI42_04900.
- Uridine => UMP. dCTP + Uridine <=> dCDP + UMP (R02327). Catalysed by uridine kinase: BGI42_12275, BGI42_04900.
- Uridine => UMP. dUTP + Uridine <=> dUDP + UMP (R02332). Catalysed by uridine kinase: BGI42_12275, BGI42_04900.
- dUMP => dUDP. ATP + dUMP <=> ADP + dUDP (R02098, EC 2.7.4.9). Catalysed by dTMP kinase: BGI42_00875.
- dUMP => Deoxyuridine. dUMP + H2O <=> Deoxyuridine + Orthophosphate (R02102, EC 3.1.3.5). Catalysed by 5'/3'-nucleotidase: surE; 5'-nucleotidase / UDP-sugar diphosphatase: BGI42_10870.
- Deoxyuridine => dUMP. ATP + Deoxyuridine <=> ADP + dUMP (R02099, EC 2.7.1.21). Catalysed by thymidine kinase: BGI42_02170.
- Deoxyuridine <=> Uracil. Deoxyuridine + Orthophosphate <=> Uracil + 2-Deoxy-D-ribose 1-phosphate (R02484, EC 2.4.2.3). Catalysed by uridine phosphorylase: udp.
- dTMP => Thymidine. dTMP + H2O <=> Thymidine + Orthophosphate (R01569, EC 3.1.3.5). Catalysed by 5'/3'-nucleotidase: surE; 5'-nucleotidase / UDP-sugar diphosphatase: BGI42_10870.
- Thymidine => dTMP. ATP + Thymidine <=> ADP + dTMP (R01567, EC 2.7.1.21). Catalysed by thymidine kinase: BGI42_02170.
- dTTP => dTMP. dTTP + H2O <=> dTMP + Diphosphate (R11323, EC 3.6.1.-). Catalysed by nucleoside triphosphate pyrophosphatase: BGI42_02630.
- UTP => UMP. UTP + H2O <=> UMP + Diphosphate (R00662, EC 3.6.1.-). Catalysed by nucleoside triphosphate pyrophosphatase: BGI42_02630.
- UTP => dUTP. UTP + Formate <=> dUTP + CO2 + H2O (R11635, EC 1.1.98.6). Catalysed by ribonucleoside-triphosphate reductase (formate): nrdD (BGI42_00520).
- CTP => CMP. CTP + H2O <=> CMP + Diphosphate (R00515, EC 3.6.1.-). Catalysed by nucleoside triphosphate pyrophosphatase: BGI42_02630.
- Cytidine => CMP. ATP + Cytidine <=> ADP + CMP (R00513, EC 2.7.1.48). Catalysed by uridine kinase: BGI42_12275, BGI42_04900.
- CMP => Cytidine. CMP + H2O <=> Cytidine + Orthophosphate (R00511, EC 3.1.3.5). Catalysed by 5'/3'-nucleotidase: surE; 5'-nucleotidase / UDP-sugar diphosphatase: BGI42_10870.
- Cytidine => CMP. UTP + Cytidine <=> UDP + CMP (R00516). Catalysed by uridine kinase: BGI42_12275, BGI42_04900.
- CMP <=> CDP. ATP + CMP <=> ADP + CDP (R00512, EC 2.7.4.25). Catalysed by CMP/dCMP kinase: BGI42_07635.
- dCMP => dUMP. dCMP + H2O <=> dUMP + Ammonia (R01663, EC 3.5.4.12). Catalysed by dCMP deaminase: BGI42_02210.
- dCMP => Deoxycytidine. dCMP + H2O <=> Deoxycytidine + Orthophosphate (R01664, EC 3.1.3.5). Catalysed by 5'/3'-nucleotidase: surE; 5'-nucleotidase / UDP-sugar diphosphatase: BGI42_10870.
- dCMP <=> dCDP. ATP + dCMP <=> ADP + dCDP (R01665, EC 2.7.4.25). Catalysed by CMP/dCMP kinase: BGI42_07635.
- 2'-Deoxy-5-hydroxymethylcytidine-5'-diphosphate => 2'-Deoxy-5-hydroxymethylcytidine-5'-triphosphate. 2'-Deoxy-5-hydroxymethylcytidine-5'-diphosphate + ATP <=> 2'-Deoxy-5-hydroxymethylcytidine-5'-triphosphate + ADP (R00139, EC 2.7.4.6). Catalysed by nucleoside-diphosphate kinase: BGI42_04580.
- Deoxycytidine => Deoxyuridine. Deoxycytidine + H2O <=> Deoxyuridine + Ammonia (R02485, EC 3.5.4.5). Catalysed by cytidine deaminase: BGI42_11755.
- dCTP => dUTP. dCTP + H2O <=> dUTP + Ammonia (R02325, EC 3.5.4.13). Catalysed by dCTP deaminase: BGI42_10400.
- Cytidine => CMP. GTP + Cytidine <=> GDP + CMP (R00517, EC 2.7.1.48). Catalysed by uridine kinase: BGI42_12275, BGI42_04900.
- Cytidine => CMP. dATP + Cytidine <=> dADP + CMP (R01548). Catalysed by uridine kinase: BGI42_12275, BGI42_04900.
- Cytidine => Uridine. Cytidine + H2O <=> Uridine + Ammonia (R01878, EC 3.5.4.5). Catalysed by cytidine deaminase: BGI42_11755.
- Cytidine => CMP. dGTP + Cytidine <=> dGDP + CMP (R02091). Catalysed by uridine kinase: BGI42_12275, BGI42_04900.
- Cytidine => CMP. dCTP + Cytidine <=> dCDP + CMP (R02371). Catalysed by uridine kinase: BGI42_12275, BGI42_04900.
- Cytidine => CMP. dUTP + Cytidine <=> dUDP + CMP (R02372). Catalysed by uridine kinase: BGI42_12275, BGI42_04900.
- CTP => dCTP. CTP + Formate <=> dCTP + CO2 + H2O (R11636, EC 1.1.98.6). Catalysed by ribonucleoside-triphosphate reductase (formate): nrdD.
- 3'-UMP => Uridine. 3'-UMP + H2O <=> Uridine + Orthophosphate (R01877, EC 3.1.3.6). Catalysed by 5'/3'-nucleotidase: surE.
- 3'-CMP => Cytidine. 3'-CMP + H2O <=> Cytidine + Orthophosphate (R02370, EC 3.1.3.6). Catalysed by 5'/3'-nucleotidase: surE.

## Modules complete in this genome
- De novo pyrimidine biosynthesis, glutamine (+ PRPP) => UMP (M00051)
- Pyrimidine ribonucleotide biosynthesis, UMP => UDP/UTP,CDP/CTP (M00052)
- Deoxyribonucleotide biosynthesis, ADP/GDP/CDP/UDP => dATP/dGTP/dCTP/dUTP (M00053)
- Pyrimidine deoxyribonucleotide biosynthesis, UDP => dTTP (M00938)
